A KEGG organism pathway
Organism: Erysipelothrix sp. HDW6C (Prokaryotes > Bacteria > other Bacillota > Erysipelothrix)
The steps and any description are KEGG's general ones. This genome's genes are matched to them by orthology.

Reactions
* L-Tyrosine => L-Tyrosyl-tRNA(Tyr). ATP + L-Tyrosine + tRNA(Tyr) <=> AMP + Diphosphate + L-Tyrosyl-tRNA(Tyr) (R02918, EC 6.1.1.1). Catalysed by tyrosyl-tRNA synthetase: G7062_08965.
* L-Alanine => L-Alanyl-tRNA. ATP + L-Alanine + tRNA(Ala) <=> AMP + Diphosphate + L-Alanyl-tRNA (R03038, EC 6.1.1.7). Catalysed by alanyl-tRNA synthetase: alaS (G7062_09150).
* L-Arginine => L-Arginyl-tRNA(Arg). ATP + L-Arginine + tRNA(Arg) <=> AMP + Diphosphate + L-Arginyl-tRNA(Arg) (R03646, EC 6.1.1.19). Catalysed by arginyl-tRNA synthetase: G7062_03285.
* L-Asparagine => L-Asparaginyl-tRNA(Asn). ATP + L-Asparagine + tRNA(Asn) <=> AMP + Diphosphate + L-Asparaginyl-tRNA(Asn) (R03648, EC 6.1.1.22). Catalysed by asparaginyl-tRNA synthetase: asnS (G7062_02910), asnS (G7062_06340).
* L-Asparaginyl-tRNA(Asn) => L-Aspartyl-tRNA(Asn). L-Asparaginyl-tRNA(Asn) + L-Glutamate + Orthophosphate + ADP <=> L-Aspartyl-tRNA(Asn) + L-Glutamine + ATP + H2O (R04212, EC 6.3.5.6). Catalysed by aspartyl-tRNA(Asn)/glutamyl-tRNA(Gln) amidotransferase subunit A: gatA (G7062_04920); aspartyl-tRNA(Asn)/glutamyl-tRNA(Gln) amidotransferase subunit B: gatB (G7062_04925); aspartyl-tRNA(Asn)/glutamyl-tRNA(Gln) amidotransferase subunit C: G7062_04915.
* L-Cysteine => L-Cysteinyl-tRNA(Cys). ATP + L-Cysteine + tRNA(Cys) <=> AMP + Diphosphate + L-Cysteinyl-tRNA(Cys) (R03650, EC 6.1.1.16). Catalysed by cysteinyl-tRNA synthetase: G7062_00565.
* L-Glutamate => L-Glutamyl-tRNA(Gln). ATP + L-Glutamate + tRNA(Gln) <=> AMP + Diphosphate + L-Glutamyl-tRNA(Gln) (R03651, EC 6.1.1.24). Catalysed by nondiscriminating glutamyl-tRNA synthetase: G7062_01320.
* Glutaminyl-tRNA => L-Glutamyl-tRNA(Gln). Glutaminyl-tRNA + L-Glutamate + Orthophosphate + ADP <=> L-Glutamyl-tRNA(Gln) + L-Glutamine + ATP + H2O (R03905, EC 6.3.5.7). Catalysed by aspartyl-tRNA(Asn)/glutamyl-tRNA(Gln) amidotransferase subunit A: gatA; aspartyl-tRNA(Asn)/glutamyl-tRNA(Gln) amidotransferase subunit B: gatB; aspartyl-tRNA(Asn)/glutamyl-tRNA(Gln) amidotransferase subunit C: G7062_04915.
* Glycine => Glycyl-tRNA(Gly). ATP + Glycine + tRNA(Gly) <=> AMP + Diphosphate + Glycyl-tRNA(Gly) (R03654, EC 6.1.1.14). Catalysed by glycyl-tRNA synthetase: G7062_07630.
* L-Histidine => L-Histidyl-tRNA(His). ATP + L-Histidine + tRNA(His) <=> AMP + Diphosphate + L-Histidyl-tRNA(His) (R03655, EC 6.1.1.21). Catalysed by histidyl-tRNA synthetase: G7062_08640.
* L-Isoleucine => L-Isoleucyl-tRNA(Ile). ATP + L-Isoleucine + tRNA(Ile) <=> AMP + Diphosphate + L-Isoleucyl-tRNA(Ile) (R03656, EC 6.1.1.5). Catalysed by isoleucyl-tRNA synthetase: ileS (G7062_06210).
* L-Leucine => L-Leucyl-tRNA. ATP + L-Leucine + tRNA(Leu) <=> AMP + Diphosphate + L-Leucyl-tRNA (R03657, EC 6.1.1.4). Catalysed by leucyl-tRNA synthetase: G7062_10780.
* L-Lysine => L-Lysyl-tRNA. ATP + L-Lysine + tRNA(Lys) <=> AMP + Diphosphate + L-Lysyl-tRNA (R03658, EC 6.1.1.6). Catalysed by lysyl-tRNA synthetase, class II: lysS (G7062_00940).
* L-Methionine => L-Methionyl-tRNA. ATP + L-Methionine + tRNA(Met) <=> AMP + Diphosphate + L-Methionyl-tRNA (R03659, EC 6.1.1.10). Catalysed by methionyl-tRNA synthetase: metG (G7062_01630).
* L-Methionyl-tRNA + 10-Formyltetrahydrofolate <=> Tetrahydrofolate + N-Formylmethionyl-tRNA (R03940, EC 2.1.2.9). Catalysed by methionyl-tRNA formyltransferase: G7062_09085.
* L-Phenylalanine => L-Phenylalanyl-tRNA(Phe). ATP + L-Phenylalanine + tRNA(Phe) <=> AMP + Diphosphate + L-Phenylalanyl-tRNA(Phe) (R03660, EC 6.1.1.20). Catalysed by phenylalanyl-tRNA synthetase alpha chain: pheS (G7062_07495); phenylalanyl-tRNA synthetase beta chain: pheT (G7062_07490).
* L-Proline => L-Prolyl-tRNA(Pro). ATP + L-Proline + tRNA(Pro) <=> AMP + Diphosphate + L-Prolyl-tRNA(Pro) (R03661, EC 6.1.1.15). Catalysed by prolyl-tRNA synthetase: G7062_06715.
* L-Serine => L-Seryl-tRNA(Ser). ATP + L-Serine + tRNA(Ser) <=> AMP + Diphosphate + L-Seryl-tRNA(Ser) (R03662, EC 6.1.1.11). Catalysed by seryl-tRNA synthetase: serS (G7062_01775).
* L-Threonine => L-Threonyl-tRNA(Thr). ATP + L-Threonine + tRNA(Thr) <=> AMP + Diphosphate + L-Threonyl-tRNA(Thr) (R03663, EC 6.1.1.3). Catalysed by threonyl-tRNA synthetase: thrS (G7062_07810).
* L-Tryptophan => L-Tryptophanyl-tRNA(Trp). ATP + L-Tryptophan + tRNA(Trp) <=> AMP + Diphosphate + L-Tryptophanyl-tRNA(Trp) (R03664, EC 6.1.1.2). Catalysed by tryptophanyl-tRNA synthetase: trpS (G7062_06730).
* L-Valine => L-Valyl-tRNA(Val). ATP + L-Valine + tRNA(Val) <=> AMP + Diphosphate + L-Valyl-tRNA(Val) (R03665, EC 6.1.1.9). Catalysed by valyl-tRNA synthetase: G7062_06165.
* L-Aspartate => L-Aspartyl-tRNA(Asp). tRNA(Asp) + L-Aspartate + ATP <=> L-Aspartyl-tRNA(Asp) + Diphosphate + AMP (R05577, EC 6.1.1.12). Catalysed by aspartyl-tRNA synthetase: aspS (G7062_08635).
* L-Glutamate => L-Glutamyl-tRNA(Glu). tRNA(Glu) + L-Glutamate + ATP <=> L-Glutamyl-tRNA(Glu) + Diphosphate + AMP (R05578, EC 6.1.1.24). Catalysed by nondiscriminating glutamyl-tRNA synthetase: G7062_01320.
* L-Serine => L-Seryl-tRNA(Sec). ATP + L-Serine + tRNA(Sec) <=> AMP + Diphosphate + L-Seryl-tRNA(Sec) (R08218, EC 6.1.1.11). Catalysed by seryl-tRNA synthetase: serS.
* L-Seryl-tRNA(Sec) => L-Selenocysteinyl-tRNA(Sec). L-Seryl-tRNA(Sec) + Selenophosphoric acid <=> L-Selenocysteinyl-tRNA(Sec) + Orthophosphate (R08219, EC 2.9.1.1). Catalysed by L-seryl-tRNA(Ser) seleniumtransferase: G7062_06095.

Other genes on the map
* G7062_05770: tRNA-Ala [K14218]
* G7062_05820: tRNA-Ala [K14218]
* G7062_04240: tRNA-Ala [K14218]
* G7062_04390: tRNA-Arg [K14219]
* G7062_06085: tRNA-Arg [K14219]
* G7062_03370: tRNA-Arg [K14219]
* G7062_04940: tRNA-Asn [K14220]
* G7062_04950: tRNA-Asn [K14220]
* G7062_05480: tRNA-Asp [K14221]
* G7062_05495: tRNA-Asp [K14221]
* G7062_03360: tRNA-Cys [K14222]
* G7062_10590: tRNA-Gln [K14223]
* G7062_04945: tRNA-Glu [K14224]
* G7062_04955: tRNA-Glu [K14224]
* G7062_05475: tRNA-Gly [K14225]
* G7062_05490: tRNA-Gly [K14225]
* G7062_10620: tRNA-Gly [K14225]
* G7062_10640: tRNA-Gly [K14225]
* G7062_10680: tRNA-Gly [K14225]
* G7062_03275: tRNA-His [K14226]
* G7062_05765: tRNA-Ile [K14227]
* G7062_05815: tRNA-Ile [K14227]
* G7062_03365: tRNA-Leu [K14228]
* G7062_09710: tRNA-Leu [K14228]
* G7062_06785: tRNA-Leu [K14228]
* G7062_06020: tRNA-Leu [K14228]
* G7062_09915: tRNA-Lys [K14229]
* G7062_10615: tRNA-Lys [K14229]
* G7062_10675: tRNA-Lys [K14229]
* G7062_03380: tRNA-Met [K14230]
* G7062_03385: tRNA-Ile [K14230]
* G7062_03395: tRNA-Met [K14230]
* G7062_03400: tRNA-Phe [K14231]
* G7062_03375: tRNA-Pro [K14232]
* G7062_06360: tRNA-Ser [K14233]
* G7062_03390: tRNA-Ser [K14233]
* G7062_05500: tRNA-Ser [K14233]
* G7062_09655: tRNA-Ser [K14233]
* G7062_10605: tRNA-Thr [K14234]
* G7062_05935: tRNA-Thr [K14234]
* G7062_10670: tRNA-Thr [K14234]
* G7062_11200: tRNA-Thr [K14234]
* G7062_06520: tRNA-Trp [K14235]
* G7062_10610: tRNA-Tyr [K14236]
* G7062_10600: tRNA-Val [K14237]
* G7062_10635: tRNA-Val [K14237]
* G7062_10665: tRNA-Val [K14237]

The pathway described above: Aminoacyl-tRNA biosynthesis - Erysipelothrix sp. HDW6C
KEGG pathway erd00970
Class: Genetic Information Processing > Translation
